Pathway: Mucin type O-glycan biosynthesis - Meleagris gallopavo (turkey)
KEGG pathway mgp00512
Organism: Meleagris gallopavo (turkey) (Eukaryotes > Animals > Birds > Galliformes)
Projected from a reference pathway through KEGG orthologs, so not all of it need apply to this organism.
Class: Metabolism > Glycan biosynthesis and metabolism

O-glycan biosynthesis, mucin type core (module M00056, partly present):
(1) [Protein]-L-serine + UDP-N-acetyl-D-galactosamine => Tn antigen. UDP-N-acetyl-D-galactosamine + [Protein]-L-serine <=> UDP + Tn antigen (R05907, EC 2.4.1.41). Catalysed by polypeptide N-acetylgalactosaminyltransferase: GALNT16 (100539607), GALNT15 (100542228), GALNT4 (100542413), GALNT2 (100542831), GALNT18 (100543050), GALNT1 (100544386), GALNT14 (100544591), GALNT3 (100545172), GALNT10 (100545954), GALNT9 (100547543), GALNT12 (100547876), GALNT5 (100548094), GALNTL6 (100548643), GALNT7 (100548952), GALNT17 (100550869), GALNT13 (104909317), GALNT6 (104910881), GALNT11 (104911345).
(2) Tn antigen => Thomsen-Friedenreich antigen. UDP-D-galactose + Tn antigen <=> UDP + Thomsen-Friedenreich antigen (R05908, EC 2.4.1.122). Catalysed by glycoprotein-N-acetylgalactosamine 3-beta-galactosyltransferase: C1GALT1 (100542429); C1GALT1-specific chaperone 1: C1GALT1C1 (100543008).
(3) Thomsen-Friedenreich antigen => (Gal)1 (GalNAc)1 (GlcNAc)1 (Ser/Thr)1. UDP-N-acetyl-D-glucosamine + Thomsen-Friedenreich antigen <=> UDP + G00025 (R05912, EC 2.4.1.102). Catalysed by beta-1,3-galactosyl-O-glycosyl-glycoprotein beta-1,6-N-acetylglucosaminyltransferase: GCNT1 (100544057); N-acetylglucosaminyltransferase 3, mucin type: GCNT3 (104912819); beta-1,6-N-acetylglucosaminyltransferase 4: GCNT4 (100544422).
(4) From the product of step 1: Tn antigen => (GalNAc)1 (GlcNAc)1 (Ser/Thr)1. Reaction R05909. No gene is listed for this step.
(5) (GalNAc)1 (GlcNAc)1 (Ser/Thr)1 => (GalNAc)1 (GlcNAc)2 (Ser/Thr)1. UDP-N-acetyl-D-glucosamine + G00028 <=> UDP + G00029 (R05915, EC 2.4.1.148). Catalysed by N-acetylglucosaminyltransferase 3, mucin type: GCNT3.
(6) From the product of step 1: Tn antigen => (GalNAc)1 (GlcNAc)1 (Ser/Thr)1. UDP-N-acetyl-D-glucosamine + Tn antigen <=> UDP + G00031 (R05910, EC 2.4.1.102). Catalysed by beta-1,3-galactosyl-O-glycosyl-glycoprotein beta-1,6-N-acetylglucosaminyltransferase: GCNT1.

Further reactions:
* Tn antigen => Sialyl-Tn antigen. CMP-N-acetylneuraminate + Tn antigen <=> CMP + Sialyl-Tn antigen (R05911, EC 2.4.3.3). Catalysed by alpha-N-acetylgalactosaminide alpha-2,6-sialyltransferase (sialyltransferase 7A): ST6GALNAC1 (100549131).
* Thomsen-Friedenreich antigen => Sialyl T antigen. CMP-N-acetylneuraminate + Thomsen-Friedenreich antigen <=> CMP + Sialyl T antigen (R05913, EC 2.4.3.4). Catalysed by beta-galactoside alpha-2,3-sialyltransferase (sialyltransferase 4A): ST3GAL1 (100550797); beta-galactoside alpha-2,3-sialyltransferase (sialyltransferase 4B): ST3GAL2 (100543479).
* Sialyl T antigen => (Gal)1 (GalNAc)1 (Neu5Ac)2 (Ser/Thr)1. CMP-N-acetylneuraminate + Sialyl T antigen <=> CMP + G00027 (R05914, EC 2.4.3.3, 2.4.3.7). Catalysed by N-acetylgalactosaminide alpha-2,6-sialyltransferase (sialyltransferase 7C): ST6GALNAC3 (100540755); N-acetylgalactosaminide alpha-2,6-sialyltransferase (sialyltransferase 7D): ST6GALNAC4 (100543224); alpha-N-acetylgalactosaminide alpha-2,6-sialyltransferase (sialyltransferase 7A): ST6GALNAC1; alpha-N-acetylgalactosaminide alpha-2,6-sialyltransferase (sialyltransferase 7B): ST6GALNAC2 (100549285), 100550511.
* Thomsen-Friedenreich antigen => (Gal)1 (GalNAc)1 (Neu5Ac)1 (Ser/Thr)1. CMP-N-acetylneuraminate + Thomsen-Friedenreich antigen <=> CMP + G10794 (R12704, EC 2.4.3.3). Catalysed by alpha-N-acetylgalactosaminide alpha-2,6-sialyltransferase (sialyltransferase 7A): ST6GALNAC1; alpha-N-acetylgalactosaminide alpha-2,6-sialyltransferase (sialyltransferase 7B): ST6GALNAC2, 100550511.
* Thomsen-Friedenreich antigen => (Gal)1 (GalNAc)1 (GlcNAc)1 (Ser/Thr)1. UDP-N-acetyl-D-glucosamine + Thomsen-Friedenreich antigen <=> UDP + G13153 (R12705). Catalysed by beta-1,3-N-acetylglucosaminyltransferase 3: B3GNT3 (100549756).
* (GalNAc)1 (GlcNAc)1 (Ser/Thr)1 => (Gal)1 (GalNAc)1 (GlcNAc)1 (Ser/Thr)1. UDP-D-galactose + G00031 <=> UDP + G00032 (R07628, EC 2.4.1.-). Catalysed by beta-1,4-galactosyltransferase 5: B4GALT5 (100539947).
